EMBL GEMs Thermocrinis minervae DSM 19557: Exchange and demand reactions
Organism: Thermocrinis minervae DSM 19557
93 reactions.

Boundary reactions, extracellular space, both ways: (S)-Propane-1,2-diol; H2O; H+; 2-Phosphoglycolate; L-Leucine; 3'-AMP; L-alanine-D-glutamate-meso-2,6-diaminoheptanedioate; 4-Hydroxybenzaldehyde; 4-Hydroxybenzoate; Chloride; L-alanine-D-glutamate-meso-2,6-diaminoheptanedioate-D-alanine; L-Arabinose; 4-Aminobutanoate; Acetaldehyde; Acetate; Phosphate; Ammonium; L-Malate; L-Asparagine; D-Alanine; L-Arginine; Cys-Gly; Maltose; N-Acetyl-D-glucosamine(anhydrous)N-Acetylmuramic acid; D Arabinose; Fe3+; Potassium; L-Proline; Methanol; Butyrate (n-C4:0); Benzaldehyde; Calcium; Citrate; L-Citrulline; Magnesium; Mn2+; Co2+; Zinc; Succinate; Formate; Oxalate; CO2; Cu2+; O2; Dodecanoate (n-C12:0); Hexadecanoate (n-C16:0); Hexadecenoate (n-C16:1); Octadecanoate (n-C18:0); Octadecenoate (n-C18:1); Tetradecanoate (n-C14:0); Ethanol; H2; Fe2+; Enterochelin; Fe-enterobactin; D-Fructose; D-Galactose; D-Glucuronate; Glycerol 3-phosphate; Glycogen; Glycerol; 4-Amino-4-deoxy-L-arabinose modified core oligosaccharide lipid A (G. metallireducens, variant 2); Guanine; Hydrogen sulfide; Hypoxanthine; L-Isoleucine; Myo-Inositol; KDO(2)-lipid IV(A); L-Lactate; D-Mannose 1-phosphate; D-Mannose 6-phosphate; L-Methionine; Molybdate; Nitrite; Nitrate; Undecaprenyl diphosphate galactose-rhamnose-mannose-abequose-acetyl; Phenylacetic acid; Propionate (n-C3:0); Pyruvate; Sulfate; Urate; L-Valine; Spermidine; Sulfur; Toluene; Tetradecenoate (n-C14:1); Xanthosine.
Boundary reactions, cytosol, leaves the system: P-Cresol; 4-Hydroxy-benzyl alcohol; 5'-deoxyribose; Bis-molybdopterin guanine dinucleotide; Heme O; Lipoate (protein bound).